A KEGG organism pathway
Organism: Ensifer adhaerens OV14 (Prokaryotes > Bacteria > Alphaproteobacteria > Ensifer)
The steps and any description are KEGG's general ones. This genome's genes are matched to them by orthology.

Reaction sequence 1
1) L-Aspartate => Iminoaspartate. L-Aspartate + Oxygen <=> Iminoaspartate + Hydrogen peroxide (R00481, EC 1.4.3.16). Catalysed by L-aspartate oxidase: nadB (OV14_2115).
2) Iminoaspartate => Quinolinate. Quinolinate + 2 H2O + Orthophosphate <=> Iminoaspartate + Glycerone phosphate (R04292, EC 2.5.1.72). Catalysed by quinolinate synthase: nadA (OV14_2114).
3) Quinolinate => Nicotinate D-ribonucleotide. Nicotinate D-ribonucleotide + Diphosphate + CO2 <=> Quinolinate + 5-Phospho-alpha-D-ribose 1-diphosphate (R03348, EC 2.4.2.19). Catalysed by nicotinate-nucleotide pyrophosphorylase (carboxylating): nadC (OV14_2116).
4) Nicotinate D-ribonucleotide <=> Deamino-NAD+. ATP + Nicotinate D-ribonucleotide <=> Diphosphate + Deamino-NAD+ (R03005, EC 2.7.7.18). Catalysed by nicotinate-nucleotide adenylyltransferase: nadD (OV14_0672).
5) Deamino-NAD+ => NAD+. ATP + Deamino-NAD+ + Ammonia <=> AMP + Diphosphate + NAD+ (R00189, EC 6.3.1.5). Catalysed by NAD+ synthase: nadE1 (OV14_b0111), nadE2 (OV14_3033), nadE1 (OV14_a0360).

Further reactions
  Nicotinate => 6-Hydroxynicotinate. Nicotinate + H2O + 2 Ferricytochrome <=> 6-Hydroxynicotinate + 2 Ferrocytochrome + 2 H+ (R09473, EC 1.17.2.1). Catalysed by nicotinate dehydrogenase subunit A: OV14_b1100; nicotinate dehydrogenase subunit B: OV14_b1099.
  Maleic acid <=> Fumarate (R01087, EC 5.2.1.1). Catalysed by maleate isomerase: OV14_b1413.
  Succinate semialdehyde => Succinate. Succinate semialdehyde + NAD+ + H2O <=> Succinate + NADH + H+ (R00713, EC 1.2.1.16). Catalysed by succinate-semialdehyde dehydrogenase / glutarate-semialdehyde dehydrogenase: OV14_a0503, gabD (OV14_a0608), OV14_0890, OV14_c0061.
  Succinate semialdehyde => Succinate. Succinate semialdehyde + NADP+ + H2O <=> Succinate + NADPH + H+ (R00714, EC 1.2.1.16, 1.2.1.79). Catalysed by succinate-semialdehyde dehydrogenase / glutarate-semialdehyde dehydrogenase: OV14_a0503, gabD, OV14_0890, OV14_c0061.
  Nicotinate D-ribonucleotide <=> Nicotinate. Nicotinate D-ribonucleotide + Diphosphate + ADP + Orthophosphate <=> Nicotinate + 5-Phospho-alpha-D-ribose 1-diphosphate + ATP + H2O + H+ (R01724, EC 6.3.4.21). Catalysed by nicotinate phosphoribosyltransferase: pncB (OV14_1512).
  Nicotinate D-ribonucleotide => Nicotinate D-ribonucleoside. Nicotinate D-ribonucleotide + H2O <=> Nicotinate D-ribonucleoside + Orthophosphate (R03346, EC 3.1.3.5). Catalysed by 5'/3'-nucleotidase: surE (OV14_2618); 5'-nucleotidase / UDP-sugar diphosphatase: OV14_0300.
  Nicotinate D-ribonucleoside <=> Nicotinate. Nicotinate D-ribonucleoside + Orthophosphate <=> Nicotinate + alpha-D-Ribose 1-phosphate + H+ (R02295, EC 2.4.2.1). Catalysed by purine-nucleoside phosphorylase: deoD (OV14_0967).
  Deamino-NAD+ => Nicotinate D-ribonucleotide. Deamino-NAD+ + H2O <=> AMP + Nicotinate D-ribonucleotide (R03004, EC 3.6.1.22, 3.6.1.9). Catalysed by NAD+ diphosphatase: OV14_1072; nucleoside triphosphate diphosphatase: OV14_2540.
  Nicotinamide => Nicotinate. Nicotinamide + H2O <=> Nicotinate + Ammonia (R01268, EC 3.5.1.19). Catalysed by nicotinamidase/pyrazinamidase: OV14_1511.
  NAD+ => Nicotinamide D-ribonucleotide. NAD+ + H2O <=> AMP + Nicotinamide D-ribonucleotide (R00103, EC 3.6.1.22, 3.6.1.9). Catalysed by NAD+ diphosphatase: OV14_1072; nucleoside triphosphate diphosphatase: OV14_2540.
  Nicotinamide D-ribonucleotide <=> NAD+. ATP + Nicotinamide D-ribonucleotide <=> Diphosphate + NAD+ (R00137, EC 2.7.7.18). Catalysed by nicotinate-nucleotide adenylyltransferase: nadD.
  NAD+ => NADP+. ATP + NAD+ <=> ADP + NADP+ (R00104, EC 2.7.1.23). Catalysed by NAD+ kinase: OV14_2386.
  NAD+ <=> NADP+. NADPH + NAD+ <=> NADP+ + NADH (R00112, EC 1.6.1.1). Catalysed by NAD(P) transhydrogenase: OV14_2637.
  NAD+ <=> NADP+. NADPH + NAD+ + H+ <=> NADP+ + NADH + H+ (R13176, EC 7.1.1.1). Catalysed by proton-translocating NAD(P)+ transhydrogenase subunit alpha: OV14_b1188, OV14_0364, pntA2 (OV14_0365); proton-translocating NAD(P)+ transhydrogenase subunit beta: OV14_b1187, pntB (OV14_0363).
  Nicotinamide D-ribonucleotide => Nicotinate D-ribonucleotide. Nicotinamide D-ribonucleotide + H2O <=> Nicotinate D-ribonucleotide + Ammonia (R02322, EC 3.5.1.42). Catalysed by nicotinamide-nucleotide amidase: cinA (OV14_2529).
  Nicotinamide D-ribonucleotide => Nicotinamide-beta-riboside. Nicotinamide D-ribonucleotide + H2O <=> Nicotinamide-beta-riboside + Orthophosphate (R02323, EC 3.1.3.5). Catalysed by 5'/3'-nucleotidase: surE; 5'-nucleotidase / UDP-sugar diphosphatase: OV14_0300.
  Nicotinamide-beta-riboside <=> Nicotinamide. Nicotinamide-beta-riboside + Orthophosphate <=> Nicotinamide + alpha-D-Ribose 1-phosphate (R02294, EC 2.4.2.1). Catalysed by purine-nucleoside phosphorylase: deoD.

This pathway is Nicotinate and nicotinamide metabolism - Ensifer adhaerens OV14.
KEGG pathway ead00760
Class: Metabolism > Metabolism of cofactors and vitamins

Modules complete in this genome
  NAD biosynthesis, aspartate => quinolinate => NAD (M00115)
